One subsystem of EMBL GEMs Legionella rubrilucens WA 270A C2, a genome-scale metabolic model of Legionella rubrilucens WA 270A C2: 6 reactions and 3 genes.
The model file names no subsystems; reactions are grouped by the subsystem or pathway that their identifiers have in BiGG, VMH, KEGG or MetaCyc, so a group may be only a fragment of its pathway.

reaction | equation | compartment | EC | gene rule | PMID
Acetyl CoA C acyltransferase  decanoyl CoA | Acetyl-CoA + Decanoyl CoA <=> 3-Oxododecanoyl-CoA + CoA | cytosol | 2.3.1.16 | WP_058530164.1 | -
Acetyl CoA C acyltransferase  dodecanoyl CoA | Acetyl-CoA + Dodecanoyl CoA n C120CoA <=> 3-Oxotetradecanoyl-CoA + CoA | cytosol | - | WP_058530164.1 | -
Acyl CoA dehydrogenase  2 methylbutnoyl CoA | O2 + 2 2-Methylbutanoyl-CoA => 2 H2O + 2 Trans-2-Methylbut-2-enoyl-CoA | cytosol | 1.3.99.2 | - | -
Acyl CoA dehydrogenase  decanoyl CoA | NAD+ + Decanoyl CoA <=> Trans-Dec-2-enoyl-CoA + H+ + NADH | cytosol | 1.1.1, 1.3.99.3 | WP_058532239.1 | -
Acyl CoA dehydrogenase  dodecanoyl CoA | NAD+ + Dodecanoyl CoA n C120CoA <=> H+ + NADH + Trans Dodec 2 enoyl CoA | cytosol | - | WP_058532239.1 | -
3 hydroxyacyl CoA dehydrogenase | NAD+ + 3-Hydroxy-2-methylpropanoate => H+ + NADH + S Methylmalonate semialdehyde | cytosol | - | WP_058530165.1 | -

Subsystem: Lipids